Photobacterium_phosphoreum_S22_bc18_testmultiplegenomes (TheMEMOLab/SalmonMicrobialGenomeAtlas_SMGA): One carbon pool by folate
Organism: Photobacterium phosphoreum
9 reactions and 7 genes.
The model file names no subsystems; reactions are grouped by the subsystem or pathway that their identifiers have in BiGG, VMH, KEGG or MetaCyc, so a group may be only a fragment of its pathway.

1. 5 6 7 8 tetrahydrofolate NADP plus oxidoreductase, EC 1.5.1.3
   NADP+ + 5,6,7,8-Tetrahydrofolate <-> H+ + NADPH + 7,8-Dihydrofolate  (cytosol)
   Genes: Photobacterium_phosphoreum_S22_bc18__testmultiplegenomes.RAST.CDS.2922

2. dihydrofolate NADP plus oxidoreductase, EC 1.5.1.3
   NADP+ + 7,8-Dihydrofolate <-> H+ + NADPH + Folate  (cytosol)
   Genes: Photobacterium_phosphoreum_S22_bc18__testmultiplegenomes.RAST.CDS.2922

3. Formate tetrahydrofolate ligase ADP forming, EC 6.3.4.3
   ATP + Formate + 5,6,7,8-Tetrahydrofolate -> ADP + Phosphate + 10-Formyltetrahydrofolate  (cytosol)
   Genes: Photobacterium_phosphoreum_S22_bc18__testmultiplegenomes.RAST.CDS.1889

4. 5 10 Methenyltetrahydrofolate 5 hydrolase decyclizing, EC 3.5.4.9
   H2O + 5,10-Methenyltetrahydrofolate <-> H+ + 10-Formyltetrahydrofolate  (cytosol)
   Genes: Photobacterium_phosphoreum_S22_bc18__testmultiplegenomes.RAST.CDS.1783

5. 5 methyltetrahydrofolate NADP plus oxidoreductase, EC 1.5.1.20
   NADP+ + 5-Methyltetrahydrofolate <-> H+ + NADPH + 5,10-Methylenetetrahydrofolate  (cytosol)
   Genes: Photobacterium_phosphoreum_S22_bc18__testmultiplegenomes.RAST.CDS.3784

6. 5 10 methylenetetrahydrofolate NADP plus oxidoreductase, EC 1.5.1.5
   NADP+ + 5,10-Methylenetetrahydrofolate <-> NADPH + 5,10-Methenyltetrahydrofolate  (cytosol)
   Genes: Photobacterium_phosphoreum_S22_bc18__testmultiplegenomes.RAST.CDS.1783

7. S Aminomethyldihydrolipoylprotein 6S tetrahydrofolate aminomethyltransferase ammonia forming, EC 2.1.2.10
   H2O + 5,10-Methenyltetrahydrofolate <-> H+ + 5-Formyltetrahydrofolate  (cytosol)
   Genes: Photobacterium_phosphoreum_S22_bc18__testmultiplegenomes.RAST.CDS.217

8. 5 Formyltetrahydrofolate cyclo ligase ADP forming, EC 6.3.3.2
   ATP + 5-Formyltetrahydrofolate -> ADP + Phosphate + 5,10-Methenyltetrahydrofolate  (cytosol)
   Genes: Photobacterium_phosphoreum_S22_bc18__testmultiplegenomes.RAST.CDS.2134

9. R04326, EC 2.1.2.2
   2 H+ + 5,6,7,8-Tetrahydrofolate + N2-Formyl-N1-(5-phospho-D-ribosyl)glycinamide <-> H2O + 5,10-Methenyltetrahydrofolate + N1-(5-Phospho-D-ribosyl)glycinamide  (cytosol)
   Genes: Photobacterium_phosphoreum_S22_bc18__testmultiplegenomes.RAST.CDS.1973

Genes: Photobacterium_phosphoreum_S22_bc18__testmultiplegenomes.RAST.CDS.2922, Photobacterium_phosphoreum_S22_bc18__testmultiplegenomes.RAST.CDS.1889, Photobacterium_phosphoreum_S22_bc18__testmultiplegenomes.RAST.CDS.1783, Photobacterium_phosphoreum_S22_bc18__testmultiplegenomes.RAST.CDS.3784, Photobacterium_phosphoreum_S22_bc18__testmultiplegenomes.RAST.CDS.217, Photobacterium_phosphoreum_S22_bc18__testmultiplegenomes.RAST.CDS.2134, Photobacterium_phosphoreum_S22_bc18__testmultiplegenomes.RAST.CDS.1973